EMBL GEMs Labilibacter marinus Y11: genome-scale metabolic model of Labilibacter marinus Y11
Built automatically with CarveMe from the RefSeq genome (Machado et al. 2018, PMID 30192979).

The model has 1627 reactions, 1182 metabolites and 737 genes. Metabolites by compartment: cytosol 840, periplasm 178, extracellular space 164.
The model file names no subsystems; reactions are grouped by the subsystem or pathway that their identifiers have in BiGG, VMH, KEGG or MetaCyc, so a group may be only a fragment of its pathway.

Subsystems (reactions, genes):
- Exchange and demand reactions: 166, 0
- Glycerophospholipid metabolism: 126, 12
- Cofactor and Prosthetic Group Biosynthesis: 122, 113
- Cell Envelope Biosynthesis: 118, 49
- Transport, Inner Membrane: 95, 32
- Nucleotide Salvage Pathway: 94, 50
- Alternate Carbon Metabolism: 91, 84
- Transport, Outer Membrane Porin: 73, 6
- Transport: 65, 41
- Lipopolysaccharide Biosynthesis / Recycling: 52, 24
- Membrane Lipid Metabolism: 43, 14
- Transport, extracellular: 30, 18
- Purine and Pyrimidine Biosynthesis: 27, 26
- Inorganic Ion Transport and Metabolism: 27, 17
- Transport, Outer Membrane: 24, 9
- Arginine and proline metabolism: 24, 22
- Tyrosine, Tryptophan, and Phenylalanine Metabolism: 21, 31
- Reactions with no subsystem: 19, 19
- Glycolysis / Gluconeogenesis: 18, 26
- Lysine metabolism: 16, 7
- Valine, leucine, and isoleucine metabolism: 16, 14
- Methionine Metabolism: 15, 11
- Folate Metabolism: 15, 11
- Histidine metabolism: 14, 11
- Oxidative Phosphorylation: 14, 14
- Murein Biosynthesis: 13, 7
- Pentose phosphate pathway: 13, 17
- Murein Recycling: 11, 11
- Threonine and Lysine Metabolism: 11, 15
- Citric Acid Cycle: 10, 12
- Cysteine Metabolism: 10, 20
- Glycine and Serine Metabolism: 10, 10
- Amino acids and related molecules: 9, 6
- Pyruvate metabolism: 7, 12
- Alanine and Aspartate Metabolism: 7, 12
- 4 hydroxyphenylacetate catabolism: 6, 2
- Lipids: 6, 4
- Mannan Metabolism: 6, 2
- Xylan Metabolism: 6, 4
- Glutamate metabolism: 6, 7
- NAD Metabolism: 6, 8
- Amino Acid Metabolism: 5, 5
- Nitrogen metabolism: 5, 4
- Carbohydrates and related molecules: 5, 3
- Fatty Acid Metabolism: 5, 0
- PHAs Metabolism: 4, 1
- Vitamins and Cofactor Biosynthesis: 4, 4
- Lysine biosynthesis: 4, 3
- TCA cycle: 4, 7
- Methylglyoxal Metabolism: 4, 5
- Butanoate metabolism: 4, 8
- Energy Metabolism: 4, 7
- Glycine, serine, alanine, and threonine metabolism: 4, 4
- Anaplerotic Reactions: 4, 5
- Fatty Acid Degradation: 3, 3
- Riboflavin metabolism: 3, 3
- Nucleotide Metabolism: 3, 3
- Purine metabolism: 3, 2
- Starch and sucrose metabolism: 3, 4
- Membrane bioenergetics: 3, 2
- Pyrimidine metabolism: 3, 3
- Folate biosynthesis: 3, 2
- Sterol Biosynthesis: 3, 1
- Valine, leucine and isoleucine degradation: 3, 1
- Fatty acid activation: 3, 2
- Central Metabolism: 3, 6
- Galactose metabolism: 3, 2
- Fatty acid synthesis: 3, 2
- Fructose and mannose metabolism: 3, 4
- Tyrosine metabolism: 2, 1
- Propanoate metabolism: 2, 4
- Nucleotides and nucleic acids: 2, 2
- Nucleotides: 2, 3
- Coenzymes and prosthetic groups: 2, 2
- Alternate Carbon and Nitrogen source, Amines and Polyamines Metabolism: 2, 1
- Phosphate and sulfur: 2, 2
- Respiratory chain: 2, 3
- Glucan Metabolism: 2, 3
- Glyoxylate and dicarboxylate metabolism: 2, 1
- Nitrite metabolism: 2, 2
- Laminarine Metabolism: 2, 3
- Biomass and maintenance functions: 2, 3
- Respiration: 2, 2
- Aromatic Compound degradation: 2, 1
- Ubiquinone and other terpenoid-quinone biosynthesis: 1, 1
- Pyruvate Met: 1, 1
- Glycerolipid metabolism: 1, 3
- Starch metabolism: 1, 1
- Phenylalanine, tyrosine and tryptophan biosynthesis: 1, 2
- Sulfur metabolism: 1, 1
- Cellulose Metabolism: 1, 1
- Other Amino Acid Metabolism: 1, 1
- UTP/CTP de novo Synthesis: 1, 0
- Pyrimidine catabolism: 1, 1
- Iron uptake and metabolism: 1, 2
- Photosynthesis: 1, 0
- Glycine, serine and threonine metabolism: 1, 0
- One carbon pool by folate: 1, 2
- Glyoxylate Metabolism: 1, 1
- Glycogen Metabolism: 1, 1
- Glutathione metabolism: 1, 2
- Fatty acid elongation: 1, 2
- Polyprenyl Metabolism: 1, 0
- Inositol phosphate metabolism: 1, 0
- Other: 1, 0
- Nitrate Reduction Pathway: 1, 0
- Vitamin B6 metabolism: 1, 1
- Pyridoxine Metabolism: 1, 1
- Raffinose Metabolism: 1, 1
- Alternate Carbon source: 1, 1
- PEP-dependent transporter: 1, 0
- Secondary transporters: 1, 1
- Glycogen and sucrose metabolism: 1, 1
- Oxidoreduction of electron transfer metabolites: 1, 1
- SUCC transport: 1, 1
- Lipopolysaccharide biosynthesis: 1, 1
- Cofactor and Prosthetic Group Metabolism: 1, 5
- Tryptophan metabolism: 1, 2

Biomass reaction Biomass reaction: 0.000215957 10-Formyltetrahydrofolate + 0.497466 L-Alanine + 0.000215957 S-Adenosyl-L-methionine + 0.286451 L-Arginine + 0.233442 L-Asparagine + 0.233442 L-Aspartate + 52.4155 ATP + 0.00504062 Calcium + 0.00504062 Chloride + 0.000557809 Coenzyme A + 9.68419e-05 Co2+ + 0.129292 CTP + 0.000686609 Cu2+ + 0.0886878 L-Cysteine + 0.0253397 DATP + 0.0261638 DCTP + 0.0261638 DGTP + 0.0253397 DTTP + 0.000215957 Flavin adenine dinucleotide oxidized + 0.00650293 Fe2+ + 0.00756142 Fe3+ + 0.254849 L-Glutamine + 0.254849 L-Glutamate + 0.59329 Glycine + 0.208303 GTP + 47.0666 H2O + 0.0917461 L-Histidine + 0.281354 L-Isoleucine + 0.189029 Potassium + 0.436303 L-Leucine + 0.332324 L-Lysine + 0.148832 L-Methionine + 0.00840103 Magnesium + 0.000215957 5,10-Methylenetetrahydrofolate + 0.000669178 Mn2+ + 9.68419e-05 Menaquinol 8 + 0.00177318 Nicotinamide adenine dinucleotide + 0.000432883 Nicotinamide adenine dinucleotide phosphate + 0.179414 L-Phenylalanine + 0.214074 L-Proline + 0.000215957 Pyridoxal 5'-phosphate + 0.000215957 Riboflavin + 0.208977 L-Serine + 0.004201 Sulfate + 0.000215957 5,6,7,8-Tetrahydrofolate + 0.000215957 Thiamine diphosphate + 0.245675 L-Threonine + 0.0550478 L-Tryptophan + 0.133541 L-Tyrosine + 0.0968419 Undecaprenyl-diphospho-N-acetylmuramoyl-(N-acetylglucosamine)-L-ala-D-glu-meso-2,6-diaminopimeloyl-D-ala-D-ala + 0.139553 UTP + 0.409798 L-Valine + 0.000330231 Zinc => 52.2462 ADP + 52.2462 H+ + 52.242 Phosphate + 0.749462 Diphosphate